A KEGG organism pathway
Organism: Providencia rustigianii (Prokaryotes > Bacteria > Enterobacteria > Providencia)
Derived from the reference map by orthology, which does not show that the pathway is active here.

Reactions:
  L-Methionine => S-Adenosyl-L-methionine. Orthophosphate + Diphosphate + S-Adenosyl-L-methionine <=> ATP + L-Methionine + H2O (R00177, EC 2.5.1.6). Catalysed by S-adenosylmethionine synthetase: metK (NCTC6933_02794).
  3-Dehydroshikimate => 3,5-Dehydroshikimate. 3-Dehydroshikimate + NADP+ <=> 3,5-Dehydroshikimate + NADPH + H+ (R12885, EC 1.1.1.25). Catalysed by shikimate dehydrogenase: aroE (NCTC6933_03781).

Name of this pathway: Biosynthesis of various plant secondary metabolites - Providencia rustigianii
KEGG pathway prj00999
Class: Metabolism > Biosynthesis of other secondary metabolites
